CHN1: predicted functional interactions
Reactome functional interaction network. Organism: Homo sapiens.

CHN1 has a predicted functional interaction (classifier score) with CHN2 (0.97), SRGAP3 (0.89).